Polypeptide chain elongation in Aspergillus heteromorphus CBS 117.55

Class: Protein biosynthesis. Proteins placed by automatic annotation (unreviewed entries).

Member. Genes: BO70DRAFT_358220 (A0A317WWJ2)
  ATP + H2O = ADP + phosphate + H(+) [RHEA:13065]
Other members. Genes: MEF1 (BO70DRAFT_312413, A0A317WP84)
